Pathway: Vancomycin resistance - Pseudoalteromonas tunicata
KEGG pathway ptu01502
Organism: Pseudoalteromonas tunicata (Prokaryotes > Bacteria > other Gammaproteobacteria > Pseudoalteromonas)
Derived from the reference map by orthology, which does not show that the pathway is active here.
Class: Human Diseases > Drug resistance: antimicrobial

Vancomycin (VCM) is a glycopeptide antibiotic agent that inhibits the synthesis of peptidolgycan in the production of bacterial cell walls. It is active in most Gram-positive bacteria and acts by binding to the D-Ala-D-Ala C-terminus of pentapeptide, thus blocking the addition of subunits to the peptidoglycan backbone. The resistance to VCM was first described among enterococci in the late 1980s in Europe. Subsequently, vancomycin-resistant enteococci (VRE) have been observed in many countries. The genes encoding resistance are carried on plasmids that can tranfer themselves from cell to cell and on tranponsons that can jump from plamids to the chromosome. Up to now, at least six resistance operon types are characterized, namely VanA, VanB, VanC, VanD, VanE and VanG. The VanA and VanB operons are detected on plasmids or in the chromosome, whereas the rest are found in the chromosome. In addition, Streptomyces, which is non-pathogenic, non-glycopeptide-producing actinomycete, also shows high-level resistance to VCM. In Streptomyces, novel genes (vanK and vanJ) are characterized with no counterparts found in the resistance clusters of pathogenic bacteria. The expression of vancomycin resistance pathway is induced by the VanS-VanR two component system, and D-Ala-D-Lac or D-Ala-D-Ser dipsipeptides are formed in place of D-Ala-D-Ala dipeptide. Thus, VCM cannot bind to pentadepsipeptide[D-Lac] or pentadepsipeptide[D-Ser]. The D-Ala-D-Lac variation shows high levels of resistance to VCM, especially in VanA type, wheras the D-Ala-D-Ser variation shows low levels of resistance. The modified pepidoglycan can interact with cross-linking enzymes (PBPs), thus cell wall is successfully formed.

Genes:
* ddl (PTUN_a0574): D-alanine-D-alanine ligase [K01921; EC 6.3.2.4]
* alr (PTUN_a0719): alanine racemase [K01775; EC 5.1.1.1]
* murF (PTUN_a0567): UDP-N-acetylmuramoyl-tripeptide--D-alanyl-D-alanine ligase [K01929; EC 6.3.2.10]
* mraY (PTUN_a0568): phospho-N-acetylmuramoyl-pentapeptide-transferase [K01000; EC 2.7.8.13]
* murG (PTUN_a0571): UDP-N-acetylglucosamine--N-acetylmuramyl-(pentapeptide) pyrophosphoryl-undecaprenol N-acetylglucosamine transferase [K02563; EC 2.4.1.227]
